External stimuli response > pathogen > defense mechanisms > defensin activities > defensin (PDF3)
Zostera marina, MapMan bin assignment (PLAZA 5.0)

Identifier: 26.9.3.2.3
Parent bin: External stimuli response > pathogen > defense mechanisms > defensin activities

Genes assigned to this bin (3):
- Zosma05g08960
- Zosma06g15120
- Zosma191g00020
